Tyrosine metabolism in Anaeromassilibacillus sp. Marseille-P3371 / Clostridia bacterium UC5.1-1E11 (metagenomic species pangenome msp_0370)
Subsystem of Gut microbiome atlas model msp_0370, a genome-scale metabolic model of Anaeromassilibacillus sp. Marseille-P3371 / Clostridia bacterium UC5.1-1E11 (metagenomic species pangenome msp_0370). It holds 5 reactions.
The model file names no subsystems; reactions are grouped by the subsystem or pathway that their identifiers have in BiGG, VMH, KEGG or MetaCyc, so a group may be only a fragment of its pathway.

- ATP + CoA + H+ + 4-Hydroxyphenylacetate -> PPi + AMP + 4-Hydroxyphenylacetyl-CoA in the cytosol. 4-Hydroxyphenylacetate:CoA ligase (AMP-forming) (EC 6.2.1.30, 6.2.1.-), no gene assigned.
- 4-Hydroxy-enol-phenylpyruvate -> p-hydroxyphenylpyruvate in the cytosol. 3-(4-Hydroxyphenyl)pyruvate keto-enol-isomerase (EC 5.3.2.1), no gene assigned.
- NADH + H+ + 3,4-Dihydroxymandelaldehyde -> NAD + 3,4-Dihydroxyphenylethyleneglycol in the cytosol. 3,4-Dihydroxyphenylethyleneglycol:NAD+ oxidoreductase (EC 1.1.1.1), no gene assigned.
- H2O + 2-Hydroxyhepta-2,4-dienedioate <-> 2,4-Dihydroxyhept-2-enedioate in the cytosol. 2,4-dihydroxyhept-2-enedioate hydro-lyase (EC 4.2.1.-), no gene assigned.
- 2,4-Dihydroxyhept-2-enedioate -> H2O + 2-Oxohept-3-enedioate in the cytosol. rxn02883 (EC 4.2.1.-), no gene assigned.